Folate biosynthesis in unclassified Clostridiales 2 (metagenomic species pangenome msp_1262)
Subsystem of Gut microbiome atlas model msp_1262, a genome-scale metabolic model of unclassified Clostridiales 2 (metagenomic species pangenome msp_1262). It holds 4 reactions.
The model file names no subsystems; reactions are grouped by the subsystem or pathway that their identifiers have in BiGG, VMH, KEGG or MetaCyc, so a group may be only a fragment of its pathway.

reaction | equation | compartment | EC | gene rule | PMID
Tetrahydrofolate:L-glutamate gamma-ligase (ADP-forming) | ATP + L-Glutamate + Tetrahydrofolate → ADP + Phosphate + H+ + THF-L-glutamate | cytosol | 6.3.2.17 | - | -
NADH:6,7-dihydropteridine oxidoreductase | NADH + H+ + Dihydrobiopterin → NAD + Tetrahydrobiopterin | cytosol | 1.5.1.34 | - | -
NADPH:6,7-dihydropteridine oxidoreductase | NADPH + H+ + Dihydrobiopterin → NADP + Tetrahydrobiopterin | cytosol | 1.5.1.34 | - | -
7,8-dihydropteroate:L-glutamate ligase (ADP-forming) | ATP + L-Glutamate + Dihydropteroate → ADP + Phosphate + H+ + Dihydrofolate | cytosol | 6.3.2.12, 6.3.2.17 | - | -